AGORA2 Megamonas hypermegale ART12 1: Histidine metabolism
Organism: Megamonas hypermegale ART12 1
11 reactions and 16 genes.
Reactions are grouped by the subsystem they have in other AGORA2 strains.

reaction | equation | compartment | EC | gene rule | PMID
ATP phosphoribosyltransferase | ATP + 5-Phospho-alpha-D-ribose 1-diphosphate → Diphosphate + 1-(5-Phosphoribosyl)-ATP | cytoplasm | 2.4.2.17 | 657316.3.1369_1.peg or 657316.3.1371_2.peg | -
phosphoribosyl-ATP pyrophosphatase | H2O + 1-(5-Phosphoribosyl)-ATP → H+ + Diphosphate + 1-(5-Phosphoribosyl)-AMP | cytoplasm | 3.6.1.31 | 657316.3.1360_5_4.peg | -
phosphoribosyl-AMP cyclohydrolase | H2O + 1-(5-Phosphoribosyl)-AMP → 1-(5-Phosphoribosyl)-5-[(5-phosphoribosylamino)methylideneamino]imidazole-4-carboxamide | cytoplasm | 3.5.4.19 | 657316.3.1360_5_4.peg | -
1-(5-phosphoribosyl)-5-[(5-phosphoribosylamino)methylideneamino)imidazole-4-carboxamide isomerase | 1-(5-Phosphoribosyl)-5-[(5-phosphoribosylamino)methylideneamino]imidazole-4-carboxamide ⇌ 5-[(5-phospho-1-deoxyribulos-1-ylamino)methylideneamino]-1-(5-phosphoribosyl)imidazole-4-carboxamide | cytoplasm | 5.3.1.16 | 657316.3.1362_6.peg or 657316.3.1363_6.peg | -
Imidazole-glycerol-3-phosphate synthase | L-glutamine + 5-[(5-phospho-1-deoxyribulos-1-ylamino)methylideneamino]-1-(5-phosphoribosyl)imidazole-4-carboxamide → 5-Amino-1-(5-Phospho-D-ribosyl)imidazole-4-carboxamide + D-erythro-1-(Imidazol-4-yl)glycerol 3-phosphate + L-glutamate + H+ | cytoplasm | 2.4.2.- | 657316.3.1364_7.peg or 657316.3.1365_7.peg | -
imidazoleglycerol-phosphate dehydratase | D-erythro-1-(Imidazol-4-yl)glycerol 3-phosphate → H2O + 3-(Imidazol-4-yl)-2-oxopropyl phosphate | cytoplasm | 4.2.1.19 | 657316.3.1366_8.peg | -
Histidinol-phosphate aminotransferase (EC 2.6.1.9) | 2-Oxoglutarate + L-Histidinol phosphate ⇌ L-glutamate + 3-(Imidazol-4-yl)-2-oxopropyl phosphate | cytoplasm | 2.6.1.9 | 657316.3.1367_9.peg | -
histidinol-phosphatase | H2O + L-Histidinol phosphate → L-Histidinol + phosphate | cytoplasm | 3.1.3.15 | 657316.3.1546_11.peg or 657316.3.1547_11.peg or 657316.3.2072_11.peg or 657316.3.2778_11.peg or 657316.3.2779_11.peg | -
histidinol dehydrogenase | H2O + L-Histidinol + 2 NAD+ → 3 H+ + L-histidine + 2 NADH | cytoplasm | 1.1.1.23 | 657316.3.1368_15.peg | -
L-histidinol:NAD+ oxidoreductase | L-Histidinol + NAD+ ⇌ H+ + L-Histidinal + NADH | cytoplasm | - | 657316.3.peg.1368 | -
L-histidinal:NAD+ oxidoreductase | H2O + L-Histidinal + NAD+ → 2 H+ + L-histidine + NADH | cytoplasm | - | 657316.3.peg.1368 | -

Genes: 657316.3.1369_1.peg, 657316.3.1371_2.peg, 657316.3.1368_15.peg, 657316.3.peg.1368, 657316.3.1546_11.peg, 657316.3.1547_11.peg, 657316.3.2072_11.peg, 657316.3.2778_11.peg, 657316.3.2779_11.peg, 657316.3.1367_9.peg, 657316.3.1364_7.peg, 657316.3.1365_7.peg, 657316.3.1366_8.peg, 657316.3.1360_5_4.peg, 657316.3.1362_6.peg, 657316.3.1363_6.peg